Organism: Pseudolabrys taiwanensis. Proteins placed by automatic annotation (unreviewed entries).

Member: phenylacetate--CoA ligase (EC 6.2.1.30). Genes: paaF (DW352_25965, A0A346A3C3)
  2-phenylacetate + ATP + CoA = phenylacetyl-CoA + AMP + diphosphate [RHEA:20956]

Pathway: phenylacetate degradation (aromatic compound metabolism) in Pseudolabrys taiwanensis.
